Pathway: Glycine, serine and threonine metabolism - Bartonella krasnovii OE 1-1
KEGG pathway barn00260
Organism: Bartonella krasnovii OE 1-1 (Prokaryotes > Bacteria > Alphaproteobacteria > Bartonella)
Genes are placed on KEGG's reference pathway by orthology. The organism may not use every step.
Class: Metabolism > Amino acid metabolism

[Threonine biosynthesis, aspartate => homoserine => threonine (module M00018, complete in this genome)]
(1) L-Aspartate => 4-Phospho-L-aspartate. ATP + L-Aspartate <=> ADP + 4-Phospho-L-aspartate (R00480, EC 2.7.2.4). Catalysed by aspartate kinase: D1092_01125.
(2) 4-Phospho-L-aspartate => L-Aspartate 4-semialdehyde. L-Aspartate 4-semialdehyde + Orthophosphate + NADP+ <=> 4-Phospho-L-aspartate + NADPH + H+ (R02291, EC 1.2.1.11). Catalysed by aspartate-semialdehyde dehydrogenase: D1092_06265.
(3) L-Aspartate 4-semialdehyde <=> L-Homoserine. L-Homoserine + NAD+ <=> L-Aspartate 4-semialdehyde + NADH + H+ (R01773, EC 1.1.1.3). Catalysed by homoserine dehydrogenase: D1092_03295. Alternatively: L-Homoserine + NADP+ <=> L-Aspartate 4-semialdehyde + NADPH + H+ (R01775, EC 1.1.1.3). Catalysed by homoserine dehydrogenase: D1092_03295.
(4) L-Homoserine => O-Phospho-L-homoserine. ATP + L-Homoserine <=> ADP + O-Phospho-L-homoserine (R01771, EC 2.7.1.39). Catalysed by homoserine kinase type II: D1092_01365.
(5) O-Phospho-L-homoserine => L-Threonine. O-Phospho-L-homoserine + H2O <=> L-Threonine + Orthophosphate (R01466, EC 4.2.3.1). Catalysed by threonine synthase: D1092_01395.

[Glycine cleavage system (module M00621, complete in this genome)]
(1) Glycine + Lipoylprotein <=> [Protein]-S8-aminomethyldihydrolipoyllysine + CO2 (R03425, EC 1.4.4.2). Catalysed by glycine cleavage system P protein (glycine dehydrogenase): gcvP (D1092_06235).
(2) [Protein]-S8-aminomethyldihydrolipoyllysine + Tetrahydrofolate <=> Dihydrolipoylprotein + 5,10-Methylenetetrahydrofolate + Ammonia (R04125, EC 2.1.2.10). Catalysed by glycine cleavage system T protein (aminomethyltransferase): gcvT (D1092_06245).
(3) Dihydrolipoylprotein => Lipoylprotein. Dihydrolipoylprotein + NAD+ <=> Lipoylprotein + NADH + H+ (R03815, EC 1.8.1.4). Catalysed by dihydrolipoyl dehydrogenase: D1092_08595, lpdA (D1092_02350).
(4) From the substrate of step 2: Glycine + Tetrahydrofolate => Ammonia + 5,10-Methylenetetrahydrofolate. Glycine + Tetrahydrofolate + NAD+ <=> 5,10-Methylenetetrahydrofolate + Ammonia + CO2 + NADH + H+ (R01221, EC 1.4.1.27). Catalysed by glycine cleavage system P protein (glycine dehydrogenase): gcvP; dihydrolipoyl dehydrogenase: D1092_08595, lpdA; glycine cleavage system T protein (aminomethyltransferase): gcvT; glycine cleavage system H protein: gcvH (D1092_06240).

[Serine biosynthesis, glycerate-3P => serine (module M00020, partly present)]
(1) 3-Phospho-D-glycerate <=> 3-Phosphonooxypyruvate. 3-Phospho-D-glycerate + NAD+ <=> 3-Phosphonooxypyruvate + NADH + H+ (R01513, EC 1.1.1.95). Catalysed by D-3-phosphoglycerate dehydrogenase / 2-oxoglutarate reductase: D1092_05470.
(2) 3-Phosphonooxypyruvate <=> O-Phospho-L-serine. O-Phospho-L-serine + 2-Oxoglutarate <=> 3-Phosphonooxypyruvate + L-Glutamate (R04173, EC 2.6.1.52). Catalysed by phosphoserine aminotransferase: D1092_00890.
(3) O-Phospho-L-serine => L-Serine. Reaction R00582. No gene is listed for this step.

[Further reactions]
* Glycine <=> L-Serine. 5,10-Methylenetetrahydrofolate + Glycine + H2O <=> Tetrahydrofolate + L-Serine (R00945, EC 2.1.2.1). Catalysed by glycine hydroxymethyltransferase: D1092_04860.
* L-Serine => Pyruvate. L-Serine <=> Pyruvate + Ammonia (R00220, EC 4.3.1.17, 4.3.1.19). Catalysed by L-serine dehydratase: D1092_02865; threonine dehydratase: ilvA (D1092_05365).
* L-Threonine => 2-Oxobutanoate. L-Threonine <=> 2-Oxobutanoate + Ammonia (R00996, EC 4.3.1.19). Catalysed by threonine dehydratase: ilvA.
* L-Serine => Phosphatidylserine. CDP-diacylglycerol + L-Serine <=> CMP + Phosphatidylserine (R01800, EC 2.7.8.8). Catalysed by CDP-diacylglycerol---serine O-phosphatidyltransferase: pssA (D1092_02065).
* 2-Phospho-D-glycerate <=> 3-Phospho-D-glycerate (R01518, EC 5.4.2.11). Catalysed by 2,3-bisphosphoglycerate-dependent phosphoglycerate mutase: D1092_06575.

[Modules complete in this genome]
* Threonine biosynthesis, aspartate => homoserine => threonine (M00018)
* Glycine cleavage system (M00621)
